# Cadherin signaling - Pseudocercospora fijiensis
KEGG pathway pfj04519
Organism: Pseudocercospora fijiensis (Eukaryotes > Fungi > Ascomycetes > Dothideomycetes)
Projected from a reference pathway through KEGG orthologs, so not all of it need apply to this organism.

Genes:
* MYCFIDRAFT_162904: hypothetical protein [K04393]
* MYCFIDRAFT_49571: hypothetical protein [K04392]
* MYCFIDRAFT_152688: hypothetical protein [K04513]
* MYCFIDRAFT_203405: hypothetical protein [K04513]
* GSK3 (MYCFIDRAFT_50287): serine/threonine protein kinase [K03083; EC 2.7.11.26]
* MYCFIDRAFT_55600: hypothetical protein [K06685]
* MYCFIDRAFT_101280: hypothetical protein [K07827]
* MYCFIDRAFT_101397: hypothetical protein [K07827]
* MYCFIDRAFT_58434: hypothetical protein [K07827]
* MYCFIDRAFT_51107: MAP kinase [K04371; EC 2.7.11.24]
* MYCFIDRAFT_51315: hypothetical protein [K06630]
* MYCFIDRAFT_87869: hypothetical protein [K06630]
* MYCFIDRAFT_48490: hypothetical protein [K17260]
* MYCFIDRAFT_144618: hypothetical protein [K18584]
* MYCFIDRAFT_49947: hypothetical protein [K05757]
* MYCFIDRAFT_70735: hypothetical protein [K05758]
* MYCFIDRAFT_63746: hypothetical protein [K05756]
* MYCFIDRAFT_185526: hypothetical protein [K05755]
* MYCFIDRAFT_84986: hypothetical protein [K05754]
* MYCFIDRAFT_127420: hypothetical protein [K06269; EC 3.1.3.16]
* MYCFIDRAFT_48805: hypothetical protein [K06269; EC 3.1.3.16]
* MYCFIDRAFT_60280: mitogen-activated protein kinase [K04441; EC 2.7.11.24]
* MYCFIDRAFT_204720: hypothetical protein [K10356]
